Cadherin signaling - Anopheles arabiensis
KEGG pathway aara04519
Organism: Anopheles arabiensis (Eukaryotes > Animals > Insects > Diptera)
Projected from a reference pathway through KEGG orthologs, so not all of it need apply to this organism.

Interactions and regulation (reference wiring, genes placed by orthology)
The complex of Abi + HSPC300 + Hem + Sra-1 activates Arpc5 group (Arpc5, Arpc4, Arpc3A, Arpc1, Arp3, Arp2, Arpc2).
Arpc5 group activates 120894476 [ACTB_G1] group (120894476 [ACTB_G1], 120895664 [ACTB_G1], 120900590 [ACTB_G1], 120900596 [ACTB_G1], 120901415 [ACTB_G1], 120901553 [ACTB_G1], 120902122 [ACTB_G1], 120902521 [ACTB_G1], 120906795 [ACTB_G1]).
wg group (wg, Wnt6, Wnt2, Wnt10, Wnt4, 120903317 [WNT7]) activates the complex of arr + fz2/fz/fz4.
The complex of arr + fz2/fz/fz4 activates dsh.
dsh inhibits the complex of 120893758 [GSK3B] + Axn.
120895745 [CDH23] dissociates from p120ctn and arm.
p120ctn activates Vav.
p120ctn inhibits Rho1.
Vav activates Cdc42 and RhoL group (RhoL, Mtl, Rac1, 120908650 [RAC1]).
Rho1 activates 120906534 [ROCK1].
120906534 [ROCK1] indirectly activates IKKbeta.
IKKbeta activates cact by phosphorylation.
cact dissociates from Rel.
arm indirectly activates arm.
arm dissociates from alpha-Cat.
arm activates the complex of 120902145 [TCF7L2]/120904599 [TCF7L2] + nej.
alpha-Cat inhibits IKKbeta.
120893758 [GSK3B] inhibits arm by phosphorylation.
Axn activates the complex of 120893758 [GSK3B] + 120894006 [CSNK1A]/120905752 [CSNK1A].
120895745 [CDH23] binds arm and p120ctn.
120895745 [CDH23] activates Egfr and 120902795 [FGFR1].
p120ctn activates RhoGAPp190.
RhoGAPp190 inhibits Rho1.
arm binds alpha-Cat.
alpha-Cat binds jub, 120894476 [ACTB_G1] group and cno group (cno, pyd, Vinc, Actn).
alpha-Cat activates the complex of kibra + Mer.
jub indirectly activates the complex of scalloped + yki.
jub inhibits the complex of 120895657 [LATS1_2] + mats.
The complex of 120895657 [LATS1_2] + mats inhibits the complex of scalloped + yki by phosphorylation.
cno group binds 120894476 [ACTB_G1] group.
kibra activates the complex of 120895657 [LATS1_2] + mats.
Mer activates the complex of sav + hpo.
The complex of sav + hpo activates 120895657 [LATS1_2] by phosphorylation.
Tao activates lic by phosphorylation.
lic activates 120905032 [P38] by phosphorylation.
120905032 [P38] activates Tao.
Egfr indirectly activates Ras64B/Ras85D.
Dsor1 activates rl by phosphorylation.
The complex of Abi + HSPC300 + Hem + Sra-1 activates Arpc5 group.
120894476 [ACTB_G1] group indirectly activates Rdl group (Rdl, Lcch3, 120905093 [GABRA], 120906625 [GABRA]).
Sur-8 activates Ras64B/Ras85D.
Cad99C binds 120895745 [CDH23].
120895745 [CDH23] binds Sans/120895074 [USH1C].
Sans/120895074 [USH1C] binds Myo95E group (Myo95E, Myo61F, Myo31DF, ck, 120900572 [MYO7A]).
120895745 [CDH23] binds Cad99C.
Cad99C binds the complex of Tmhs/120902310 [LHFPL] + 120903638 [TMIE] + 120898707 [TMC]/120901780 [TMC]/120906113 [TMC] + Cib2.
wg group activates the complex of arr + fz2/fz/fz4.
The complex of arr + fz2/fz/fz4 indirectly activates arm.
arm activates the complex of 120902145 [TCF7L2]/120904599 [TCF7L2] + nej.
ds binds ft.
ft binds 120908692 [AMOTL], sdt and Gug.
stan binds the complex of stan + Vang.
kug binds Gug, Abi group (Abi, Hem, Sra-1, HSPC300) and ena.
Vang activates 120897127 [PRICKLE].
The complex of stan + fz2/fz/fz4 activates dsh.
dsh activates DAAM.
dsh indirectly activates RhoL group.
DAAM dissociates from Rho1.
Rho1 indirectly activates bsk/120903080 [JNK].
RhoL group indirectly activates bsk/120903080 [JNK].

Genes
120895745: cadherin-23-like [K06813]
p120ctn (120899806): catenin delta-2 [K23491]
Vav (120900637): protein vav isoform X1 [K05730]
Cdc42 (120895944): cdc42 homolog [K04393]
RhoL (120895467): ras-like GTP-binding protein RhoL [K04392]
Mtl (120902458): ras-related C3 botulinum toxin substrate 1 [K04392]
Rac1 (120902480): ras-related protein Rac1 isoform X1 [K04392]
120908650: ras-like GTP-binding protein RhoL [K04392]
Rho1 (120895756): ras-like GTP-binding protein Rho1 isoform X1 [K04513]
120906534: rho-associated protein kinase 1 [K04514; EC 2.7.11.39]
arm (120906148): armadillo segment polarity protein isoform X1 [K02105]
Wnt6 (120902476): protein Wnt-6 isoform X1 [K00445]
Wnt2 (120901598): protein Wnt-2 isoform X1 [K00572]
120903317: protein Wnt-1-like [K00572]
Wnt4 (120903880): protein Wnt-4 [K01064]
Wnt10 (120904197): protein Wnt-10a [K01357]
wg (120902017): protein Wnt-1 [K03209]
fz4 (120902664): frizzled-4 [K02354]
fz2 (120900155): frizzled-2 isoform X1 [K02375]
fz (120900649): frizzled [K02432]
120905802: frizzled-3 [K04690]
arr (120901541): low-density lipoprotein receptor-related protein 6 [K03068]
dsh (120893871): segment polarity protein dishevelled isoform X1 [K02353]
120893758: glycogen synthase kinase-3 beta-like isoform X1 [K03083; EC 2.7.11.26]
Axn (120908510): axin isoform X1 [K02157]
120902145: protein pangolin, isoforms A/H/I/S-like isoform X1 [K04491]
120904599: protein pangolin, isoforms A/H/I/S-like [K04491]
nej (120905861): histone lysine acetyltransferase CREBBP isoform X1 [K04498; EC 2.3.1.48]
alpha-Cat (120894388): catenin alpha isoform X1 [K05691]
IKKbeta (120902673): inhibitor of nuclear factor kappa-B kinase subunit beta [K07209; EC 2.7.11.10]
cact (120905010): NF-kappa-B inhibitor cactus [K04734]
Rel (120898646): nuclear factor NF-kappa-B p110 subunit isoform X1 [K02580]
kibra (120905715): protein kibra [K16685]
Mer (120900734): moesin/ezrin/radixin homolog 2 isoform X1 [K16684]
mats (120898332): MOB kinase activator-like 1 [K06685]
120895657: serine/threonine-protein kinase Warts-like [K08791; EC 2.7.11.1]
hpo (120897405): serine/threonine-protein kinase 3 [K04412]
sav (120895122): scaffold protein salvador isoform X1 [K16686]
yki (120899688): LOW QUALITY PROTEIN: transcriptional coactivator YAP1 [K16687]
scalloped (120906580): protein scalloped isoform X1 [K09448]
jub (120899705): LIM domain-containing protein jub isoform X1 [K16682]
120894476: actin, muscle [K05692]
120895664: actin, muscle-type A2-like [K05692]
120900590: actin-2, muscle-specific-like [K05692]
120900596: actin-3, muscle-specific-like [K05692]
120901415: actin-1 [K05692]
120901553: actin-1-like [K05692]
120902122: actin, indirect flight muscle-like [K05692]
120902521: actin, muscle-type A2-like [K05692]
120906795: actin-5C [K05692]
cno (120898318): afadin isoform X1 [K05702]
pyd (120898887): uncharacterized protein LOC120898887 isoform X1 [K05701]
Vinc (120908704): vinculin isoform X1 [K05700]
Actn (120896965): alpha-actinin, sarcomeric isoform X1 [K05699]
RhoGAPp190 (120905453): rho GTPase-activating protein 190 isoform X1 [K05732]
Egfr (120900188): epidermal growth factor receptor isoform X1 [K04361; EC 2.7.10.1]
120902795: tyrosine kinase receptor Cad96Ca-like [K04362; EC 2.7.10.1]
Ras85D (120895590): GTPase HRas [K07827]
Ras64B (120898132): ras-like protein 2 [K07830]
Dsor1 (120902005): dual specificity mitogen-activated protein kinase kinase dSOR1 [K04368; EC 2.7.12.2]
rl (120902746): mitogen-activated protein kinase 1 [K04371; EC 2.7.11.24]
Sur-8 (120908396): leucine-rich repeat protein soc-2 homolog [K19613]
14-3-3zeta (120898201): 14-3-3 protein zeta isoform X1 [K16197]
14-3-3epsilon (120894624): 14-3-3 protein epsilon [K06630]
Hem (120897008): membrane-associated protein Hem [K05750]
Abi (120905830): abl interactor 2 [K05751]
Sra-1 (120905919): cytoplasmic FMR1-interacting protein [K05749]
HSPC300 (120894529): probable protein BRICK1-B [K05752]
Arp2 (120905798): actin-related protein 2 isoform X1 [K17260]
Arp3 (120908684): actin-related protein 3 [K18584]
Arpc1 (120904749): actin-related protein 2/3 complex subunit 1A-B [K05757]
Arpc2 (120903636): probable actin-related protein 2/3 complex subunit 2 [K05758]
Arpc3A (120897584): actin-related protein 2/3 complex subunit 3 [K05756]
Arpc4 (120893715): actin-related protein 2/3 complex subunit 4 [K05755]
Arpc5 (120904586): actin-related protein 2/3 complex subunit 5-C [K05754]
120894006: casein kinase I-like [K08957; EC 2.7.11.1]
120905752: casein kinase I-like [K08957; EC 2.7.11.1]
120898114: uncharacterized protein LOC120898114 [K06704; EC 3.4.24.81]
kuz (120899748): disintegrin and metalloproteinase domain-containing protein 10 isoform X1 [K06704; EC 3.4.24.81]
Psn (120894988): presenilin homolog isoform X1 [K04505; EC 3.4.23.-]
pen-2 (120903992): gamma-secretase subunit pen-2 [K06170]
Nct (120896728): nicastrin [K06171]
aph-1 (120902112): gamma-secretase subunit Aph-1 [K06172]
flw (120898266): serine/threonine-protein phosphatase PP1-beta catalytic subunit isoform X1 [K06269; EC 3.1.3.16]
Pp1-87B (120903961): serine/threonine-protein phosphatase alpha-2 isoform isoform X1 [K06269; EC 3.1.3.16]
Drl-2 (120895653): tyrosine-protein kinase Drl [K05128; EC 2.7.10.1]
120899757: tyrosine-protein kinase Dnt-like [K05128; EC 2.7.10.1]
Tao (120893846): serine/threonine-protein kinase Tao isoform X1 [K04429; EC 2.7.11.1]
lic (120906533): dual specificity mitogen-activated protein kinase kinase 6 [K04432; EC 2.7.12.2]
120905032: mitogen-activated protein kinase p38b-like isoform X1 [K04441; EC 2.7.11.24]
120905093: gamma-aminobutyric acid receptor alpha-like [K05175]
120906625: gamma-aminobutyric acid receptor subunit alpha-6 isoform X1 [K05175]
Rdl (120896472): gamma-aminobutyric acid receptor subunit beta isoform X1 [K05181]
Lcch3 (120906627): gamma-aminobutyric acid receptor subunit beta-like [K05181]
Cad99C (120902830): cadherin-99C isoform X1 [K16500]
120895074: uncharacterized protein LOC120895074 [K21877]
Sans (120896400): Usher syndrome type-1G protein homolog [K21878]
120900572: myosin-VIIa-like isoform X1 [K10359]
ck (120901445): myosin-VIIa [K10359]
Myo95E (120893615): unconventional myosin-Ia isoform X1 [K10356]
Myo61F (120900612): unconventional myosin IC isoform X1 [K10356]
Myo31DF (120901463): unconventional myosin ID [K10356]
Tmhs (120895831): LHFPL tetraspan subfamily member 3 protein [K23893]
120902310: LHFPL tetraspan subfamily member 2 protein [K23893]
120903638: transmembrane inner ear expressed protein [K23907]
120898707: transmembrane channel-like protein 3 [K21988]
120901780: transmembrane channel-like protein 7 [K21988]
120906113: transmembrane channel-like protein 3 [K21988]
Cib2 (120899773): calcium and integrin-binding family member 2 [K23837]
ds (120905124): protein dachsous [K16507]
ft (120901453): cadherin-related tumor suppressor [K16669]
120908692: uncharacterized protein LOC120908692 [K06104]
sdt (120899657): uncharacterized protein LOC120899657 isoform X1 [K06091]
Gug (120897715): trithorax group protein osa isoform X1 [K05628]
kug (120904136): fat-like cadherin-related tumor suppressor homolog isoform X1 [K16506]
ena (120905139): protein enabled isoform X1 [K05746]
stan (120908532): protocadherin-like wing polarity protein stan [K04600]
Vang (120905154): vang-like protein 1 [K04510]
120897127: protein prickle-like [K04511]
DAAM (120896085): disheveled-associated activator of morphogenesis 1 isoform X1 [K04512]
bsk (120900223): stress-activated protein kinase JNK isoform X1 [K04440; EC 2.7.11.24]
120903080: stress-activated protein kinase JNK-like isoform X1 [K04440; EC 2.7.11.24]
